# Galactose metabolism - Leishmania major
KEGG pathway lma00052
Organism: Leishmania major (Eukaryotes > Protists > Euglenozoa > Kinetoplasts)
Genes are placed on KEGG's reference pathway by orthology. The organism may not use every step.
Class: Metabolism > Carbohydrate metabolism

[Galactose degradation, Leloir pathway, galactose => alpha-D-glucose-1P (module M00632, partly present)]
Step 1: D-Galactose <=> alpha-D-Galactose (R10619, EC 5.1.3.3). Catalysed by aldose 1-epimerase: LMJF_23_0430, LMJF_35_0970, LMJF_35_0980.
Step 2: alpha-D-Galactose => alpha-D-Galactose 1-phosphate. ATP + alpha-D-Galactose <=> ADP + alpha-D-Galactose 1-phosphate (R01092, EC 2.7.1.6). Catalysed by galactokinase: LMJF_35_2740.
Step 3: alpha-D-Galactose 1-phosphate + UDP-glucose <=> UDP-alpha-D-galactose + D-Glucose 1-phosphate. Reaction R00955. No gene is listed for this step.
Step 4: UDP-alpha-D-galactose <=> UDP-glucose. UDP-glucose <=> UDP-alpha-D-galactose (R00291, EC 5.1.3.2). Catalysed by UDP-glucose 4-epimerase: LMJF_33_2300.

[Further reactions]
* D-Tagatose 6-phosphate <=> D-Tagatose 1,6-bisphosphate. D-Tagatose 6-phosphate + ATP <=> D-Tagatose 1,6-bisphosphate + ADP (R03236, EC 2.7.1.11). Catalysed by 6-phosphofructokinase 1: LMJF_29_2510.
* D-Tagatose 6-phosphate <=> D-Tagatose 1,6-bisphosphate. CTP + D-Tagatose 6-phosphate <=> CDP + D-Tagatose 1,6-bisphosphate (R03237, EC 2.7.1.11). Catalysed by 6-phosphofructokinase 1: LMJF_29_2510.
* D-Tagatose 6-phosphate <=> D-Tagatose 1,6-bisphosphate. UTP + D-Tagatose 6-phosphate <=> UDP + D-Tagatose 1,6-bisphosphate (R03238, EC 2.7.1.11). Catalysed by 6-phosphofructokinase 1: LMJF_29_2510.
* D-Tagatose 6-phosphate <=> D-Tagatose 1,6-bisphosphate. ITP + D-Tagatose 6-phosphate <=> IDP + D-Tagatose 1,6-bisphosphate (R03239, EC 2.7.1.11). Catalysed by 6-phosphofructokinase 1: LMJF_29_2510.
* alpha-D-Galactose 1-phosphate <=> UDP-alpha-D-galactose. UTP + alpha-D-Galactose 1-phosphate <=> Diphosphate + UDP-alpha-D-galactose (R00502, EC 2.7.7.64). Catalysed by UDP-sugar pyrophosphorylase: USP (LMJF_17_1160).
* alpha-D-Glucose <=> alpha-D-Glucose 6-phosphate. ATP + alpha-D-Glucose <=> ADP + alpha-D-Glucose 6-phosphate (R01786, EC 2.7.1.1, 2.7.1.2). Catalysed by hexokinase: LMJF_21_0250, LMJF_21_0240; glucokinase: LMJF_36_2320.
* Sucrose => D-Glucose + D-Fructose. Sucrose + H2O <=> D-Fructose + D-Glucose (R00801, EC 3.2.1.26). Catalysed by beta-fructofuranosidase: LMJF_23_0880, LMJF_23_0870, LMJF_27_2340.
* Raffinose => Melibiose. Raffinose + H2O <=> Melibiose + D-Fructose (R02410, EC 3.2.1.26). Catalysed by beta-fructofuranosidase: LMJF_23_0880, LMJF_23_0870, LMJF_27_2340.
* Stachyose => D-Gal alpha 1->6D-Gal alpha 1->6D-Glucose. Stachyose + H2O <=> D-Gal alpha 1->6D-Gal alpha 1->6D-Glucose + D-Fructose (R03635, EC 3.2.1.26). Catalysed by beta-fructofuranosidase: LMJF_23_0880, LMJF_23_0870, LMJF_27_2340.
* D-Glucose 1-phosphate <=> UDP-glucose. UTP + D-Glucose 1-phosphate <=> Diphosphate + UDP-glucose (R00289, EC 2.7.7.64, 2.7.7.9). Catalysed by UTP--glucose-1-phosphate uridylyltransferase: LMJF_18_0990; UDP-sugar pyrophosphorylase: USP.
* D-Glucose 1-phosphate <=> alpha-D-Glucose 6-phosphate (R00959, EC 5.4.2.2). Catalysed by phosphoglucomutase: LMJF_34_3780, LMJF_21_0640.

[Compounds on the reference map, across all species]
UDP-glucose; D-Glucose; UDP-alpha-D-galactose; D-Fructose 6-phosphate; Sucrose; D-Fructose; D-Glucose 1-phosphate; Glycerone phosphate; Glycerol; D-Glyceraldehyde 3-phosphate; D-Galactose; myo-Inositol; D-Mannose; Lactose; alpha-D-Glucose; alpha-D-Galactose 1-phosphate; Raffinose; D-Glyceraldehyde; alpha-D-Glucose 6-phosphate; D-Sorbitol; D-Tagatose; D-Galactonate; alpha-D-Galactose; D-Tagatose 6-phosphate; D-Galactose 6-phosphate; N-Acetyl-D-galactosamine; 2-Dehydro-3-deoxy-D-galactonate; alpha-D-Galactosyl-(1->3)-1D-myo-inositol; 2-Dehydro-3-deoxy-6-phospho-D-galactonate; Stachyose; Galactitol; D-Galactosamine; D-Galactono-1,5-lactone; D-Galactono-1,4-lactone; UDP-alpha-D-galactofuranose; D-Tagatose 1,6-bisphosphate; Lactose 6'-phosphate; Melibiitol; Epimelibiose; 3-beta-D-Galactosyl-sn-glycerol; Melibiose; D-Gal alpha 1->6D-Gal alpha 1->6D-Glucose; Galactan; Galactitol 1-phosphate; N-Acetyl-D-galactosamine 6-phosphate; D-Galactosamine 6-phosphate

[Modules complete in this genome]
* UDP-Galf biosynthesis, UDP-Glc => UDP-Galf (M01004)

[Related pathways]
* Glycolysis / Gluconeogenesis; Pentose phosphate pathway; Pentose and glucuronate interconversions; Fructose and mannose metabolism; Amino sugar and nucleotide sugar metabolism
